Organism: Kalanchoe fedtschenkoi
Source: KfedtschenkoiCyc enzyme list, placed on PMN pathways by enzyme name (computationally predicted pathway/genome database)

Steps:
1. UDP-α-D-glucose + trans-cinnamate => UDP + trans-cinnamoyl-β-D-glucoside (EC 2.4.1.177)
   enzyme: trans-cinnamate glucosyltransferase, encoded by Kaladp0019s0016, Kaladp0091s0165

Genes (2): Kaladp0019s0016, Kaladp0091s0165

Pathway name: cinnamate esters biosynthesis

Identifier: PWY-5968
Pathway class: Cinnamate Biosynthesis
Evidence in the reference record: computational

Summary (from the reference record of this pathway):
Fragaria x ananassa fruits accumulate cinnamoyl glucose esters during fruit ripening. These esters may be the precursors of the extensive secondary metabolites that contribute to aroma and flavor of the fully ripe fruits. These glucosides either serves as storage compounds, activated intermediates or as bioactive defense compounds [PMID 17323078]. In Vanilla planifolia cultures, the induction of UDP-glc;trans cinnamic acid glucosyl-transferase happens after 24 hours after being elicited with kinetin [PMID 16668858]. trans-cinnamoyl-β-D-glucoside is an intermediate in the chlorogenic acid biosynthesis of Ipomoea batatas [PMID 6231280].
